Organism: Rattus norvegicus (translated from human by orthology)
Modification: phosphorylation
Evidence: text mining, prediction, high-throughput screens or automatic expansion of pathway diagrams; not curated as such by hand; the effect may be indirect

Proteins and sites reported downstream:
1. [this protein]: Ser184 [REACH; PMID 24710529, 28978182]; Thr247 [REACH; PMID 24704832, 24710529]
2. Tsc2: Thr1423 [REACH; PMID 20127721]; Thr1466 [REACH; PMID 20127721]

Upstream protein: Akt1s1